Pathway: C5-Branched dibasic acid metabolism - Limosilactobacillus reuteri SD2112
KEGG pathway lru00660
Organism: Limosilactobacillus reuteri SD2112 (Prokaryotes > Bacteria > Bacilli > Limosilactobacillus)
Derived from the reference map by orthology, which does not show that the pathway is active here.
Class: Metabolism > Carbohydrate metabolism

## Reactions
  Pyruvate => (S)-2-Acetolactate. (S)-2-Acetolactate + CO2 <=> 2 Pyruvate (R00226, EC 2.2.1.6). Catalysed by acetolactate synthase I/II/III large subunit: alsS (HMPREF0538_21278).
  (S)-2-Acetolactate => (R)-Acetoin. (S)-2-Acetolactate <=> (R)-Acetoin + CO2 (R02948, EC 4.1.1.5). Catalysed by acetolactate decarboxylase: budA (HMPREF0538_21279).
